# Folate biosynthesis - Spiroplasma mirum ATCC 29335 SMCA
KEGG pathway smia00790
Organism: Spiroplasma mirum ATCC 29335 SMCA (Prokaryotes > Bacteria > Mycoplasmatota > Spiroplasma)
Genes are placed on KEGG's reference pathway by orthology. The organism may not use every step.
Class: Metabolism > Metabolism of cofactors and vitamins

Reactions:
* Dihydropteroate => Dihydrofolate. ATP + Dihydropteroate + L-Glutamate <=> ADP + Orthophosphate + Dihydrofolate (R02237, EC 6.3.2.12, 6.3.2.17). Catalysed by dihydrofolate synthase / folylpolyglutamate synthase: P344_06030.
* Dihydrofolate <=> Tetrahydrofolate. Tetrahydrofolate + NAD+ <=> Dihydrofolate + NADH + H+ (R00936, EC 1.5.1.3). Catalysed by dihydrofolate reductase: P344_02580.
* Dihydrofolate <=> Tetrahydrofolate. Tetrahydrofolate + NADP+ <=> Dihydrofolate + NADPH + H+ (R00939, EC 1.5.1.3). Catalysed by dihydrofolate reductase: P344_02580.
* Dihydrofolate <=> Folate. Dihydrofolate + NAD+ <=> Folate + NADH + H+ (R02235, EC 1.5.1.3). Catalysed by dihydrofolate reductase: P344_02580.
* Folate => Tetrahydrofolate. Tetrahydrofolate + 2 NAD+ <=> Folate + 2 NADH + 2 H+ (R00937, EC 1.5.1.3). Catalysed by dihydrofolate reductase: P344_02580.
* Tetrahydrofolate <=> THF-L-glutamate. ATP + Tetrahydrofolate + L-Glutamate <=> ADP + Orthophosphate + THF-L-glutamate (R00942, EC 6.3.2.17). Catalysed by dihydrofolate synthase / folylpolyglutamate synthase: P344_06030.
* Folate => Tetrahydrofolate. Tetrahydrofolate + 2 NADP+ <=> Folate + 2 NADPH + 2 H+ (R00940, EC 1.5.1.3). Catalysed by dihydrofolate reductase: P344_02580.
* Dihydrofolate <=> Folate. Dihydrofolate + NADP+ <=> Folate + NADPH + H+ (R02236, EC 1.5.1.3). Catalysed by dihydrofolate reductase: P344_02580.
* 7,8-Dihydrobiopterin => Tetrahydrobiopterin. Tetrahydrobiopterin + NADP+ <=> 7,8-Dihydrobiopterin + NADPH + H+ (R11765, EC 1.5.1.3). Catalysed by dihydrofolate reductase: P344_02580.
* THF-polyglutamate <=> THF-polyglutamate. ATP + THF-polyglutamate(n) + L-Glutamate <=> ADP + Orthophosphate + THF-polyglutamate(n+1) (R04241, EC 6.3.2.17). Catalysed by dihydrofolate synthase / folylpolyglutamate synthase: P344_06030.
